EMBL GEMs Hydrogenophaga palleronii NBRC 102513: genome-scale metabolic model of Hydrogenophaga palleronii NBRC 102513
Built automatically with CarveMe from the RefSeq genome (Machado et al. 2018, PMID 30192979).

The model has 1881 reactions, 1328 metabolites and 1001 genes. Metabolites by compartment: cytosol 930, periplasm 237, extracellular space 161.
The model file names no subsystems; reactions are grouped by the subsystem or pathway that their identifiers have in BiGG, VMH, KEGG or MetaCyc, so a group may be only a fragment of its pathway.

Subsystems (reactions, genes):
- Glycerophospholipid metabolism: 184, 25
- Transport, Inner Membrane: 161, 95
- Exchange and demand reactions: 161, 0
- Cofactor and Prosthetic Group Biosynthesis: 150, 134
- Cell Envelope Biosynthesis: 123, 48
- Alternate Carbon Metabolism: 90, 90
- Nucleotide Salvage Pathway: 86, 65
- Transport, Outer Membrane Porin: 82, 5
- Transport: 62, 67
- Membrane Lipid Metabolism: 54, 41
- Inorganic Ion Transport and Metabolism: 45, 30
- Oxidative Phosphorylation: 35, 51
- Murein Recycling: 31, 21
- Arginine and proline metabolism: 28, 27
- Purine and Pyrimidine Biosynthesis: 26, 24
- Transport, Outer Membrane: 25, 15
- Transport, extracellular: 25, 15
- PHAs Metabolism: 24, 2
- Tyrosine, Tryptophan, and Phenylalanine Metabolism: 23, 29
- Lipopolysaccharide Biosynthesis / Recycling: 20, 16
- Aromatic Compounds Degradation, B Ketoadipate pathway: 19, 17
- Valine, leucine, and isoleucine metabolism: 18, 18
- Glycolysis / Gluconeogenesis: 18, 20
- Aromatic Compounds Degradation, Toluene Pathway: 17, 6
- Lysine metabolism: 16, 7
- Methionine Metabolism: 15, 14
- Reactions with no subsystem: 15, 13
- Cysteine Metabolism: 14, 21
- Threonine and Lysine Metabolism: 13, 17
- Histidine metabolism: 13, 16
- Pentose phosphate pathway: 13, 12
- Aromatic Compound degradation: 12, 7
- Citric Acid Cycle: 12, 21
- Folate Metabolism: 12, 14
- Murein Biosynthesis: 11, 9
- Alanine and Aspartate Metabolism: 10, 11
- Glycine and Serine Metabolism: 10, 13
- Carbohydrates and related molecules: 8, 5
- Pyruvate metabolism: 7, 11
- Nitrogen metabolism: 7, 6
- Amino acids and related molecules: 7, 2
- Phosphate and sulfur: 7, 1
- Anaplerotic Reactions: 7, 7
- 4 hydroxyphenylacetate catabolism: 6, 8
- Tyrosine metabolism: 6, 7
- Lipids: 6, 4
- Vitamins and Cofactor Biosynthesis: 6, 4
- Glutamate metabolism: 6, 9
- Methylglyoxal Metabolism: 5, 6
- Valine, leucine and isoleucine degradation: 4, 4
- Putative Transporters: 4, 1
- Glycine, serine, alanine, and threonine metabolism: 4, 4
- NAD Metabolism: 4, 4
- Glycolysis: 3, 3
- Aromatic Acid Breakdown: 3, 2
- Fatty Acid Degradation: 3, 5
- Butanoate metabolism: 3, 2
- Nucleotides and nucleic acids: 3, 1
- Nucleotides: 3, 1
- Redox Metabolism: 3, 2
- Glycine, serine and threonine metabolism: 3, 3
- Fatty acid activation: 3, 7
- Energy Metabolism: 3, 4
- Central Metabolism: 3, 6
- Glyoxylate Metabolism: 3, 3
- 1 2 Propanediol Catabolism: 2, 1
- Propanoate metabolism: 2, 4
- Purine synthesis: 2, 1
- TCA cycle: 2, 2
- Sulfur metabolism: 2, 3
- Alternate Carbon and Nitrogen source, Amines and Polyamines Metabolism: 2, 2
- Other Amino Acid Metabolism: 2, 3
- Transport, ABC system: 2, 5
- cyanophycin metabolism: 2, 1
- Folate biosynthesis: 2, 1
- Riboflavin metabolism: 2, 2
- Fructose and mannose metabolism: 2, 2
- Galactose metabolism: 2, 0
- Glyoxylate and dicarboxylate metabolism: 2, 7
- Glutathione metabolism: 2, 4
- Biomass and maintenance functions: 2, 3
- Amino Acid Metabolism: 2, 3
- Gluconeogenesis: 2, 2
- Respiration: 2, 2
- Pentose and glucuronate interconversions: 2, 1
- Benzoate degradation: 1, 3
- Urea cycle and metabolism of amino groups: 1, 2
- Aminosugars metabolism: 1, 0
- Carbohydrate Metabolism: 1, 0
- Coenzymes and prosthetic groups: 1, 1
- Purine metabolism (De novo): 1, 2
- IMP Biosynthesis: 1, 2
- Ubiquinone Biosynthesis: 1, 1
- Other function: 1, 1
- Pyrimidine metabolism: 1, 1
- Fatty Acid Metabolism: 1, 0
- Phenylacetyl-CoA pathway: 1, 4
- Methane metabolism: 1, 11
- Wood Ljungadhl Pathway: 1, 1
- Membrane bioenergetics: 1, 0
- Photosynthesis: 1, 0
- One carbon pool by folate: 1, 0
- Membrane Metabolism: 1, 0
- Glycerolipid metabolism: 1, 3
- Calvin cycle/Pentose phosphate pathway: 1, 1
- Terpenoid backbone biosynthesis: 1, 2
- Channel-type facilitator: 1, 2
- Starch and sucrose metabolism: 1, 0
- Polyprenyl Metabolism: 1, 1
- Inositol phosphate metabolism: 1, 1
- Inositol Metabolism: 1, 1
- Other: 1, 0
- Phenylalanine metabolism: 1, 5
- Vitamin B6 metabolism: 1, 2
- Pyridoxine Metabolism: 1, 1
- Alanine, aspartate and glutamate metabolism: 1, 1
- Oxidoreduction of electron transfer metabolites: 1, 1
- SUCC transport: 1, 1
- Cofactor and Prosthetic Group Metabolism: 1, 3
- ATP-driven transport: 1, 5
- Tryptophan metabolism: 1, 4
- Aminosugar metabolism: 1, 1
- UREA CYCLE: 1, 7

Biomass reaction Biomass reaction: 0.000215957 10-Formyltetrahydrofolate + 0.497466 L-Alanine + 0.000215957 S-Adenosyl-L-methionine + 0.286451 L-Arginine + 0.233442 L-Asparagine + 0.233442 L-Aspartate + 52.4155 ATP + 0.00504062 Calcium + 0.00504062 Chloride + 0.000557809 Coenzyme A + 9.68419e-05 Co2+ + 0.129292 CTP + 0.000686609 Cu2+ + 0.0886878 L-Cysteine + 0.0253397 DATP + 0.0261638 DCTP + 0.0261638 DGTP + 0.0253397 DTTP + 0.000215957 Flavin adenine dinucleotide oxidized + 0.00650293 Fe2+ + 0.00756142 Fe3+ + 0.254849 L-Glutamine + 0.254849 L-Glutamate + 0.59329 Glycine + 0.208303 GTP + 47.0666 H2O + 0.0917461 L-Histidine + 0.281354 L-Isoleucine + 0.189029 Potassium + 0.436303 L-Leucine + 0.332324 L-Lysine + 0.148832 L-Methionine + 0.00840103 Magnesium + 0.000215957 5,10-Methylenetetrahydrofolate + 0.000669178 Mn2+ + 9.68419e-05 Menaquinol 8 + 0.00177318 Nicotinamide adenine dinucleotide + 0.000432883 Nicotinamide adenine dinucleotide phosphate + 0.179414 L-Phenylalanine + 0.214074 L-Proline + 0.000215957 Pyridoxal 5'-phosphate + 0.000215957 Riboflavin + 0.208977 L-Serine + 0.004201 Sulfate + 0.000215957 5,6,7,8-Tetrahydrofolate + 0.000215957 Thiamine diphosphate + 0.245675 L-Threonine + 0.0550478 L-Tryptophan + 0.133541 L-Tyrosine + 0.0968419 Undecaprenyl-diphospho-N-acetylmuramoyl-(N-acetylglucosamine)-L-ala-D-glu-meso-2,6-diaminopimeloyl-D-ala-D-ala + 0.139553 UTP + 0.409798 L-Valine + 0.000330231 Zinc => 52.2462 ADP + 52.2462 H+ + 52.242 Phosphate + 0.749462 Diphosphate